# Cellulosimicrobium sp. E-16

Carbohydrate-active enzymes of this genome, by CAZy family (locus or protein name [GenBank protein]).
Taxonomy ID: 3404049
Lineage: cellular organisms; Bacteria; Bacillati; Actinomycetota; Actinomycetes; Micrococcales; Promicromonosporaceae; Cellulosimicrobium; unclassified Cellulosimicrobium
Glycoside Hydrolases (GH) in 105 proteins; GlycosylTransferases (GT) in 51 proteins; Polysaccharide Lyases (PL) in 3 proteins; Carbohydrate Esterases (CE) in 8 proteins; Auxiliary Activitys (AA) in 3 proteins; Carbohydrate-Binding Modules (CBM) in 68 proteins

GH1 (3): ACN9MS_15250 [XRV67378.1]; ACN9MS_14525 [XRV67244.1]; ACN9MS_20000 [XRV68278.1]
GH2 (2): ACN9MS_14370 [XRV67214.1]; ACN9MS_01240 [XRV68546.1]
GH3 (8): ACN9MS_17900 [XRV70368.1]; ACN9MS_18785 [XRV68038.1]; ACN9MS_04215 [XRV69098.1]; ACN9MS_03855 [XRV69032.1]; ACN9MS_17365 [XRV67770.1]; ACN9MS_01630 [XRV68622.1]; ACN9MS_01625 [XRV68621.1]; ACN9MS_01615 [XRV68619.1]
GH5+CBM2 (1): ACN9MS_03755 [XRV69012.1]
GH5+CBM23 (1): ACN9MS_14410 [XRV67222.1]
GH6+CBM2 (2): ACN9MS_17480 [XRV67791.1]; ACN9MS_07905 [XRV69778.1]
GH9+CBM3+CBM2 (1): ACN9MS_07890 [XRV69775.1]
GH13 (8): ACN9MS_18750 [XRV68031.1]; ACN9MS_12935 [XRV66941.1]; ACN9MS_14350 [XRV67210.1]; ACN9MS_15330 [XRV70343.1]; ACN9MS_13940 [XRV67132.1]; ACN9MS_14355 (TreS) [XRV67211.1]; ACN9MS_09640 (TreY) [XRV70100.1]; ACN9MS_12910 [XRV66936.1]
GH13+CBM25+CBM20 (1): ACN9MS_15690 [XRV67462.1]
GH13+CBM48+GH13 (1): ACN9MS_06185 (PulA) [XRV69466.1]
GH15 (1): ACN9MS_16480 [XRV67611.1]
GH16+CBM13 (1): ACN9MS_19475 [XRV68175.1]
GH18+CBM5 (2): ACN9MS_17050 [XRV70356.1]; ACN9MS_05440 [XRV69324.1]
GH18+CBM5+CBM5 (3): ACN9MS_20105 [XRV68298.1]; ACN9MS_17065 [XRV67714.1]; ACN9MS_17740 [XRV67840.1]
GH19 (1): ACN9MS_18650 [XRV68012.1]
GH20 (3): ACN9MS_06315 [XRV69489.1]; ACN9MS_16060 [XRV67535.1]; ACN9MS_15340 [XRV67394.1]
GH26+CBM13 (1): ACN9MS_14415 [XRV67223.1]
GH30+CBM13 (1): ACN9MS_04465 [XRV69147.1]
GH31 (2): ACN9MS_14530 (YicI) [XRV67245.1]; ACN9MS_00720 [XRV68445.1]
GH33 (1): ACN9MS_00760 [XRV68453.1]
GH39 (2): ACN9MS_00890 [XRV68478.1]; ACN9MS_04235 [XRV69102.1]
GH42 (2): ACN9MS_04245 [XRV69104.1]; ACN9MS_04470 [XRV69148.1]
GH43 (2): ACN9MS_04895 [XRV69230.1]; ACN9MS_04820 [XRV69216.1]
GH43+CBM35+CBM35 (1): ACN9MS_18515 [XRV67985.1]
GH43+CBM91 (1): ACN9MS_17895 [XRV67865.1]
GH43+GH43 (1): ACN9MS_04890 [XRV69229.1]
GH48+CBM2 (1): ACN9MS_07920 [XRV69781.1]
GH51 (1): ACN9MS_04875 [XRV69226.1]
GH55 (1): ACN9MS_16350 [XRV67585.1]
GH64+CBM13 (1): ACN9MS_03630 [XRV68992.1]
GH65 (1): ACN9MS_14275 [XRV67195.1]
GH67 (2): ACN9MS_04280 [XRV69111.1]; ACN9MS_16435 [XRV67602.1]
GH77 (1): ACN9MS_07950 (MalQ) [XRV69785.1]
GH81 (1): ACN9MS_17565 [XRV67806.1]
GH87 (1): ACN9MS_00465 [XRV68397.1]
GH92 (3): ACN9MS_13840 [XRV67112.1]; ACN9MS_01865 [XRV68665.1]; ACN9MS_11350 [XRV66655.1]
GH92+CBM6+CBM6+CBM6 (1): ACN9MS_19780 [XRV68235.1]
GH94 (2): ACN9MS_16095 [XRV67540.1]; ACN9MS_19975 [XRV68273.1]
GH95 (1): ACN9MS_01390 [XRV68575.1]
GH97+CBM35 (1): ACN9MS_02720 [XRV70220.1]
GH114 (1): ACN9MS_19270 [XRV68134.1]
GH121 (1): ACN9MS_04765 [XRV69205.1]
GH127 (1): ACN9MS_04750 [XRV69202.1]
GH142 (1): ACN9MS_14575 [XRV67254.1]
GH146 (2): ACN9MS_04900 [XRV69231.1]; ACN9MS_04880 [XRV69227.1]
GH184 (1): ACN9MS_07045 [XRV69628.1]
GH193 (1): ACN9MS_20050 [XRV68288.1]
GH195+CBM92 (1): ACN9MS_00960 [XRV68491.1]
GHnc (3): ACN9MS_16000 [XRV67523.1]; ACN9MS_15985 [XRV67520.1]; ACN9MS_15720 [XRV67468.1]
GHnc+CBMnc (1): ACN9MS_15965 [XRV67516.1]
GT1 (2): ACN9MS_19360 [XRV68152.1]; ACN9MS_00205 [XRV68348.1]
GT2 (17): ACN9MS_01640 [XRV68624.1]; ACN9MS_10900 [XRV66572.1]; ACN9MS_17575 [XRV67808.1]; ACN9MS_15760 [XRV67476.1]; ACN9MS_15130 [XRV67355.1]; ACN9MS_11950 [XRV66762.1]; ACN9MS_10110 [XRV70184.1]; ACN9MS_13965 [XRV67137.1]; ACN9MS_15145 [XRV67358.1]; ACN9MS_15755 [XRV67475.1]; ACN9MS_14990 [XRV67331.1]; ACN9MS_02495 [XRV70216.1]; ACN9MS_15140 [XRV67357.1]; ACN9MS_15740 [XRV67472.1]; ACN9MS_15775 [XRV67479.1]; ACN9MS_15785 [XRV67481.1]; ACN9MS_10550 [XRV66504.1]
GT4 (17): ACN9MS_09850 [XRV70134.1]; ACN9MS_05975 [XRV69427.1]; ACN9MS_09945 [XRV70298.1]; ACN9MS_15805 [XRV67485.1]; ACN9MS_16660 (MshA) [XRV70350.1]; ACN9MS_09335 [XRV70043.1]; ACN9MS_12025 (GlgA) [XRV66777.1]; ACN9MS_15810 [XRV67486.1]; ACN9MS_09825 [XRV70129.1]; ACN9MS_11355 [XRV66656.1]; ACN9MS_15825 [XRV67489.1]; ACN9MS_15800 [XRV67484.1]; ACN9MS_15710 [XRV67466.1]; ACN9MS_15815 [XRV67487.1]; ACN9MS_15715 [XRV67467.1]; ACN9MS_15745 [XRV67473.1]; ACN9MS_09860 [XRV70136.1]
GT4+GT2 (1): ACN9MS_15790 [XRV67482.1]
GT20 (1): ACN9MS_16535 [XRV67620.1]
GT28 (1): ACN9MS_08865 (MurG) [XRV69958.1]
GT35 (1): ACN9MS_14345 (GlgP) [XRV67209.1]
GT39 (1): ACN9MS_16055 [XRV67534.1]
GT51 (2): ACN9MS_17175 [XRV67736.1]; ACN9MS_20090 [XRV68295.1]
GT119 (2): ACN9MS_00140 [XRV68336.1]; ACN9MS_08860 [XRV69957.1]
GTnc (5): ACN9MS_09820 [XRV70128.1]; ACN9MS_15005 [XRV67334.1]; ACN9MS_15090 [XRV67349.1]; ACN9MS_15060 [XRV67344.1]; ACN9MS_11500 [XRV66681.1]
PL1+CBM5+CBM5 (1): ACN9MS_10805 [XRV66553.1]
PL1+PL9 (1): ACN9MS_00185 [XRV68344.1]
CE4 (2): ACN9MS_15765 [XRV67477.1]; ACN9MS_06885 (fragment) [XRV69597.1]
CE7 (1): ACN9MS_15970 [XRV67517.1]
CE9 (1): ACN9MS_14555 [XRV67250.1]
CE14 (2): ACN9MS_06995 [XRV69618.1]; ACN9MS_15400 (McA) [XRV67406.1]
AA10+CBM2 (1): ACN9MS_13670 [XRV67082.1]
AA10+CBM5 (2): ACN9MS_17980 [XRV67881.1]; ACN9MS_17985 [XRV67882.1]
CBM2+GH6 (1): ACN9MS_01905 [XRV68673.1]
CBM5+CBM5 (1): ACN9MS_18720 [XRV68026.1]
CBM5+GH19 (2): ACN9MS_18710 [XRV68024.1]; ACN9MS_12600 [XRV66880.1]
CBM6 (1): ACN9MS_11765 [XRV66731.1]
CBM6+CBM108 (1): ACN9MS_14140 [XRV67169.1]
CBM6+CBMnc+CBMnc (1): ACN9MS_14185 [XRV67178.1]
CBM12+GH18 (1): ACN9MS_00360 [XRV68377.1]
CBM13 (1): ACN9MS_03020 [XRV68878.1]
CBM16+GH18 (2): ACN9MS_06320 [XRV69490.1]; ACN9MS_17865 [XRV67860.1]
CBM22+CE4+CBM22+GH10+CBM9 (1): ACN9MS_15685 [XRV67461.1]
CBM22+GH43+CBM6 (1): ACN9MS_04885 [XRV69228.1]
CBM23+GH26+CEnc (1): ACN9MS_14400 [XRV67220.1]
CBM25+CBM25+GH13 (1): ACN9MS_02930 [XRV68861.1]
CBM32 (3): ACN9MS_04395 [XRV69133.1]; ACN9MS_16550 [XRV67623.1]; ACN9MS_18570 [XRV67996.1]
CBM32+CBM32 (1): ACN9MS_02715 [XRV68820.1]
CBM32+CBM32+GH16 (1): ACN9MS_18790 [XRV68039.1]
CBM32+CBM32+GH55 (1): ACN9MS_04390 [XRV69132.1]
CBM32+CBM32+GH87 (2): ACN9MS_19385 [XRV68157.1]; ACN9MS_19715 [XRV68222.1]
CBM32+GH158+CBM32 (1): ACN9MS_04400 [XRV69134.1]
CBM32+GH92+CBMnc (1): ACN9MS_02765 [XRV68829.1]
CBM32+GHnc (1): ACN9MS_00940 [XRV68487.1]
CBM35 (2): ACN9MS_04295 [XRV69114.1]; ACN9MS_19630 [XRV68205.1]
CBM48+GH13 (4): ACN9MS_14420 (GlgB) [XRV67224.1]; ACN9MS_09635 (TreZ) [XRV70099.1]; ACN9MS_14325 (GlgX) [XRV67205.1]; ACN9MS_09645 (GlgX) [XRV70101.1]
CBM50 (2): ACN9MS_08725 [XRV69932.1]; ACN9MS_14835 [XRV67303.1]